Organism: Rathayibacter tritici. Proteins placed by automatic annotation (unreviewed entries).

Sub-pathway: ppGpp from GTP
Step 1 of 2: GTP diphosphokinase (EC 2.7.6.5). Genes: A6122_1171 (A0A160KT25)
  GTP + ATP = guanosine 3'-diphosphate 5'-triphosphate + AMP [RHEA:22088]

Pathway: ppGpp biosynthesis (purine metabolism) in Rathayibacter tritici.
